Pyrimidine degradation in Maribacter cobaltidurans B1

Genome GCF_002269385.1 (Bacteroidota); 4 of 7 orthologous groups present.

- RidA, Enamine deaminase RidA (COG0251; EC 3.5.99.10): CJ263_RS00680 (WP_094995498.1, 127 aa), CJ263_RS06500 (WP_094996521.1, 187 aa), CJ263_RS10315 (WP_094997190.1, 153 aa), CJ263_RS11060 (WP_094997329.1, 482 aa), CJ263_RS18115 (WP_094998561.1, 172 aa)
  (1) 2-iminobutanoate + H2O = 2-oxobutanoate + NH4(+). (2) 2-iminopropanoate + H2O = pyruvate + NH4(+)
- NfnB, Malonic semialdehyde reductase (COG0778; EC 1.1.1.298): CJ263_RS05185 (WP_094996280.1, 184 aa), CJ263_RS14270 (WP_094997897.1, 210 aa), CJ263_RS18670 (WP_094998662.1, 200 aa)
  3-hydroxypropanoate + NADP(+) = 3-oxopropanoate + NADPH + H(+)
- YdfG, 3-hydroxy acid dehydrogenase (COG4221; 1.1.1.298;EC 1.1.1.381): CJ263_RS08905 (WP_094996944.1, 236 aa), CJ263_RS09095 (WP_094996975.1, 251 aa), CJ263_RS19545 (WP_094999324.1, 246 aa)
  3-hydroxypropanoate + NADP(+) = 3-oxopropanoate + NADPH + H(+); L-allo-threonine + NADP(+) = aminoacetone + CO2 + NADPH
- RutF, NADH-flavin reductase (COG1853; EC 1.5.1.42): CJ263_RS11325 (WP_094997377.1, 291 aa)
  FMNH2 + NAD(+) = FMN + NADH + 2 H(+)
Not found in this genome: SsuD (COG2141), PncA (COG1335), UraA (COG2233)
